L-arginine biosynthesis in Epilithonimonas vandammei

Class: Amino-acid biosynthesis. Proteins placed by automatic annotation (unreviewed entries).

Sub-pathway: N(2)-acetyl-L-ornithine from L-glutamate
Step 2 of 4: acetylglutamate kinase (EC 2.7.2.8). Genes: argB (EIB74_06730, A0A3G8Y6F9)
  N-acetyl-L-glutamate + ATP = N-acetyl-L-glutamyl 5-phosphate + ADP [RHEA:14629]
Step 3 of 4: N-acetyl-gamma-glutamyl-phosphate reductase (EC 1.2.1.38). Genes: argC (EIB74_06715, A0A3G8YB21)
  N-acetyl-L-glutamate 5-semialdehyde + phosphate + NADP(+) = N-acetyl-L-glutamyl 5-phosphate + NADPH + H(+) [RHEA:21588]

Sub-pathway: carbamoyl phosphate from bicarbonate
Step 1 of 1: carbamoyl-phosphate synthase (glutamine-hydrolyzing) (EC 6.3.5.5). Genes: carA (EIB74_06755, A0A3G8YEJ7)
  hydrogencarbonate + L-glutamine + 2 ATP + H2O = carbamoyl phosphate + L-glutamate + 2 ADP + phosphate + 2 H(+) [RHEA:18633]
  L-glutamine + H2O = L-glutamate + NH4(+) [RHEA:15889]
Step 1 of 1: carbamoyl-phosphate synthase (glutamine-hydrolyzing) (EC 6.3.5.5); carbamoyl-phosphate synthase (ammonia) (EC 6.3.4.16). Genes: carB (EIB74_06760, A0A3G8Y2R9)
  hydrogencarbonate + L-glutamine + 2 ATP + H2O = carbamoyl phosphate + L-glutamate + 2 ADP + phosphate + 2 H(+) [RHEA:18633]
  hydrogencarbonate + NH4(+) + 2 ATP = carbamoyl phosphate + 2 ADP + phosphate + 2 H(+) [RHEA:18029]

Sub-pathway: L-arginine from L-ornithine and carbamoyl phosphate
Step 3 of 3: argininosuccinate lyase (EC 4.3.2.1). Genes: argH (EIB74_06740, A0A3G8Y2T3)
  2-(N(omega)-L-arginino)succinate = fumarate + L-arginine [RHEA:24020]

Not placed at a step:
Member: N-succinylornithine carbamoyltransferase (EC 2.1.3.11). Genes: argF' (EIB74_06725, A0A3G8YFF1)
  N(2)-succinyl-L-ornithine + carbamoyl phosphate = N(2)-succinyl-L-citrulline + phosphate + H(+) [RHEA:25884]
Other members. Genes: EIB74_06705 (A0A3G8Y2R2)
